L-proline biosynthesis in Terribacillus halophilus

Class: Amino-acid biosynthesis. Proteins placed by automatic annotation (unreviewed entries).

Sub-pathway: L-glutamate 5-semialdehyde from L-glutamate
Step 1 of 2: glutamate 5-kinase (EC 2.7.2.11). Genes: proB (SAMN05421663_102476, A0A1G6LR60), proB (SAMN05421663_11274, A0A1G6VGS4)
  L-glutamate + ATP = L-glutamyl 5-phosphate + ADP [RHEA:14877]
Step 2 of 2: glutamate-5-semialdehyde dehydrogenase (EC 1.2.1.41). Genes: proA (SAMN05421663_102475, A0A1G6LR71)
  L-glutamate 5-semialdehyde + phosphate + NADP(+) = L-glutamyl 5-phosphate + NADPH + H(+) [RHEA:19541]

Sub-pathway: L-glutamate 5-semialdehyde from L-ornithine
Step 1 of 1: ornithine aminotransferase (EC 2.6.1.13). Genes: rocD (SAMN05421663_105220, A0A1G6QV48)
  a 2-oxocarboxylate + L-ornithine = L-glutamate 5-semialdehyde + an L-alpha-amino acid [RHEA:13877]

Sub-pathway: L-proline from L-glutamate 5-semialdehyde
Step 1 of 1: pyrroline-5-carboxylate reductase (EC 1.5.1.2). Genes: proC (SAMN05421663_102477, A0A1G6LR66), proC (SAMN05421663_102562, A0A1G6M0R1)
  L-proline + NAD(+) = (S)-1-pyrroline-5-carboxylate + NADH + 2 H(+) [RHEA:14105]
  L-proline + NADP(+) = (S)-1-pyrroline-5-carboxylate + NADPH + 2 H(+) [RHEA:14109]
